Clusters of the STRING functional association network
Organism: Malassezia sympodialis ATCC 42132

Clathrin binding, and AP-3 adaptor complex: MSYG_0059, MSYG_0425, MSYG_0671, MSYG_0706, MSYG_0921, MSYG_1124, MSYG_1468, MSYG_1334, MSYG_1550, MSYG_1887, MSYG_2143, MSYG_2660, MSYG_3699, APS1, MSYG_3990, MSY001_0046, MSY001_0389, CHC1, MSY001_2368, APM1, MSY001_0300, MSY001_0439
Clathrin binding, and F-BAR domain: MSYG_0425, MSYG_0706, MSYG_0921, MSYG_1124, MSYG_1334, MSYG_1550, MSYG_2143, MSYG_2660, MSYG_3990, MSY001_0046, CHC1, MSY001_2368, MSY001_0439
Epsin N-terminal homology (ENTH) domain, and Coated pit: MSYG_0425, MSYG_0706, MSYG_1124, MSY001_0046, CHC1, MSY001_2368
AP-2 adaptor complex, and AP-1/2/4 complex subunit beta: MSYG_1334, MSYG_1550, MSYG_2660, MSYG_3990, MSY001_0439
AP-type membrane coat adaptor complex: MSYG_0059, MSYG_1468, MSYG_1887, MSYG_3699, APS1, MSY001_0389, APM1, MSY001_0300
Retromer complex, and Glycosyl hydrolases family 16: MSYG_1043, MSYG_0942, MSYG_1228, MSYG_2085, MSYG_2437, MSYG_2359, MSYG_2682, MSYG_3689, MSYG_3786, MSY001_1588, UTR2
Retromer complex: MSYG_1043, MSYG_1228, MSYG_2085, MSYG_2437, MSYG_2682, MSY001_1588
ABC transporter transmembrane region: MSYG_0049, MSYG_0216, MSYG_0219, MSYG_1066, MSYG_1745, MSYG_1747, MSYG_2534, ATM1, MSYG_3805, MSYG_4108, MSY001_0723, MSY001_2092, MSY001_3199
ABC transporter transmembrane region: MSYG_0219, MSYG_1066, MSYG_1747, MSYG_3805, MSYG_4108, MSY001_0723
RNA Polymerase II Pre-transcription Events: MSYG_0121, MSYG_0165, MSYG_0578, MSYG_0697, MSYG_0747, MSYG_0803, MSYG_0867, MSYG_0961, MSYG_0842, MSYG_1118, MSYG_1244, MSYG_1252, MSYG_1349, MSYG_1539, MSYG_1671, MSYG_1635, MSYG_1964, RAD3, MSYG_2285, MSYG_2404, MSYG_2206, RPO21, MSYG_2441, MSYG_2386, MSYG_2943, MSYG_2687, MSYG_2895, MSYG_2938, MSYG_3097, MSYG_3076, MSYG_3284, MSYG_3465, MSYG_3466, MSYG_4022, MSYG_4007, MSYG_4150, MSYG_4330, MSYG_4272, MSYG_4383, SPT15, MSY001_0795, RPB2, MSY001_0742, MSY001_1103, MSY001_1075, MSY001_1284, MSY001_2156, MSY001_2081, SSL2, MSY001_2028, MSY001_2527, MSY001_2677, MSY001_3067, MSY001_2568, MSY001_3117, MSY001_0214, MSY001_0496, MSY001_0526
RNA Polymerase II Promoter Escape: MSYG_0697, MSYG_0867, MSYG_0961, MSYG_0842, MSYG_1118, MSYG_1244, MSYG_1252, MSYG_1349, MSYG_1539, MSYG_1635, MSYG_1964, RAD3, MSYG_2285, MSYG_2206, MSYG_2441, MSYG_2687, MSYG_3097, MSYG_4022, MSYG_4007, MSYG_4150, SPT15, MSY001_0742, MSY001_1284, MSY001_2156, MSY001_2081, SSL2, MSY001_2028, MSY001_2527, MSY001_3067, MSY001_2568, MSY001_0214, MSY001_0496, MSY001_0526
Mixed, incl. GPN-loop GTPase, and Aminotransferase class IV: MSYG_0542, MSYG_0703, GPN3, MSYG_1086, MSYG_1042, MSYG_1429, MSYG_2221, MSYG_2641, MSYG_3105, MSYG_3202, MSYG_3929, MSY001_1683
Mixed, incl. Aminotransferase class IV, and Glucan catabolic process: MSYG_1042, MSYG_1429, MSYG_2221, MSYG_2641, MSYG_3202, MSYG_3929
Transcription factor TFIIH holo complex, and RNA polymerase II general transcription initiation factor activity: MSYG_0961, MSYG_1252, MSYG_1349, MSYG_1539, MSYG_1964, RAD3, MSYG_2441, MSYG_3097, MSYG_4022, MSYG_4007, MSY001_1284, SSL2, MSY001_2527, MSY001_3067, MSY001_0214, MSY001_0496, MSY001_0526
GPN-loop GTPase, and Nucleotidyltransferase activity: MSYG_0542, MSYG_0703, GPN3, MSYG_1086, MSY001_1683
Transcription factor TFIIH holo complex: MSYG_0961, MSYG_1252, MSYG_1539, MSYG_1964, RAD3, MSYG_2441, MSYG_3097, MSYG_4022, MSYG_4007, SSL2, MSY001_3067, MSY001_0214
Rab-GAP-TBC domain: MSYG_0684, MSYG_3078, MSYG_3658, MSYG_4161, MSY001_3209
PI Metabolism, and Cortical endoplasmic reticulum: MSYG_0125, MSYG_0181, MSYG_0683, MSYG_0950, MSYG_0947, MSYG_0976, MSYG_1212, MSYG_1788, MSYG_2031, MSYG_3010, MSYG_3060, MSYG_3428, MSYG_3977, MSY001_0520, MSY001_1006, MSY001_1862, MSY001_2317, MSY001_2436, MSY001_2860
Phosphatidylinositol phosphate biosynthetic process, and Protein localization to plasma membrane: MSYG_0181, MSYG_0947, MSYG_0976, MSYG_1212, MSYG_1788, MSYG_3428, MSYG_3977, MSY001_0520, MSY001_1862, MSY001_2317, MSY001_2436
Synthesis of PIPs at the plasma membrane, and Phosphatidylinositol kinase: MSYG_0947, MSYG_0976, MSYG_3428, MSY001_0520, MSY001_1862, MSY001_2436
Transcription factor TFIIH core complex: MSYG_1252, MSYG_1964, RAD3, MSYG_2441, MSYG_3097, SSL2
Maintenance of cell polarity, and Endoplasmic reticulum-plasma membrane tethering: MSYG_0125, MSYG_0683, MSYG_0950, MSYG_3010, MSY001_1006, MSY001_2860
Sec7 domain, and Dimerisation and cyclophilin-binding domain of Mon2: MSYG_0289, MSYG_0630, MSYG_1930, MSYG_2472, MSY001_0761
Endosomal Sorting Complex Required For Transport (ESCRT), and ALIX V-shaped domain: MSYG_0267, MSYG_1180, DID2, MSYG_1236, MSYG_1774, VPS4, MSYG_2107, MSYG_2039, MSYG_1966, MSYG_2294, MSYG_2371, MSYG_2453, MSYG_2547, MSYG_2672, MSYG_2983, MSYG_3092, MSYG_3498, MSYG_3616, MSYG_3710, MSYG_3839, MSYG_4337, MSY001_3008
ESCRT complex, and Late endosome to vacuole transport via multivesicular body sorting pathway: MSYG_0267, DID2, MSYG_1236, MSYG_1774, VPS4, MSYG_1966, MSYG_2294, MSYG_2371, MSYG_2547, MSYG_2983, MSYG_3092, MSYG_3498, MSYG_3616, MSYG_3710, MSYG_3839, MSYG_4337
Snf7, and MIT domain superfamily: DID2, VPS4, MSYG_1966, MSYG_2294, MSYG_2371, MSYG_2547, MSYG_2983, MSYG_3616, MSYG_3710, MSYG_4337
ESCRT III complex: VPS4, MSYG_1966, MSYG_2547, MSYG_3616, MSYG_3710
ESCRT II complex, and ESCRT assembly domain: MSYG_0267, MSYG_1236, MSYG_1774, MSYG_3092, MSYG_3498, MSYG_3839
Amino acid permease, and Aromatic amino acid biosynthesis: MSYG_0445, MSYG_0450, MSYG_0838, MSYG_0836, MSYG_0837, MSYG_0839, MSYG_0762, MSYG_1571, MSYG_1764, MSYG_3059, MSYG_3597, MSY001_0379, MSY001_1031, AGP3, ARO4, MSY001_2204, MSY001_2622, MSY001_2668
Amino acid permease, and Aromatic amino acid biosynthesis: MSYG_0445, MSYG_0838, MSYG_0836, MSYG_0837, MSYG_1764, MSYG_3059, MSY001_0379, MSY001_1031, ARO4, MSY001_2204
Aromatic amino acid biosynthesis: MSYG_0445, MSY001_0379, MSY001_1031, ARO4, MSY001_2204
Mixed, incl. LAS seventeen-binding protein 5, and GTPase activation: MSYG_0450, MSYG_1571, MSYG_3597, AGP3, MSY001_2622, MSY001_2668
Transcription factor TFIIK complex, and Transcription factor TFIIE complex: MSYG_0961, MSYG_1539, MSYG_4022, MSY001_3067, MSY001_0214
Mixed, incl. Inositol phosphate metabolism, and Cyclin PHO80-like: MSYG_0071, MSYG_0208, MSYG_0680, MSYG_0948, MSYG_1037, MSYG_1076, MSYG_1077, MSYG_1075, MSYG_1372, MSYG_1440, MSYG_1441, MSYG_1609, MSYG_1607, MSYG_1606, MSYG_2004, MSYG_2139, MSYG_2732, MSYG_2867, MSYG_3018, MSYG_3320, MSYG_3256, MSYG_3419, MSYG_3468, MSYG_3517, MSYG_3516, MSYG_3596, MSYG_3900, MSYG_3763, MSYG_4061, MSY001_0006, MSY001_1000, MSY001_2003, VTC1, MSY001_3138, MSY001_0449, PHO85, MSY001_1999, MSY001_2688, MSY001_3291
Mixed, incl. Inositol phosphate metabolism, and Cyclin PHO80-like: MSYG_0071, MSYG_0208, MSYG_0680, MSYG_1037, MSYG_1372, MSYG_1440, MSYG_1441, MSYG_1609, MSYG_1607, MSYG_1606, MSYG_2004, MSYG_2139, MSYG_2732, MSYG_2867, MSYG_3018, MSYG_3320, MSYG_3256, MSYG_3419, MSYG_3468, MSYG_3517, MSYG_3516, MSYG_3596, MSYG_4061, MSY001_0006, MSY001_1000, MSY001_2003, VTC1, MSY001_3138, MSY001_0449, PHO85, MSY001_1999, MSY001_2688, MSY001_3291
Mixed, incl. Cyclin PHO80-like, and Inositol phosphate metabolism: MSYG_0071, MSYG_0208, MSYG_0680, MSYG_1037, MSYG_1372, MSYG_1607, MSYG_1606, MSYG_2004, MSYG_2139, MSYG_2732, MSYG_2867, MSYG_3320, MSYG_3256, MSYG_3419, MSYG_3468, MSYG_3517, MSYG_3516, MSYG_3596, MSYG_4061, MSY001_0006, MSY001_1000, MSY001_2003, VTC1, MSY001_0449, PHO85, MSY001_1999, MSY001_2688, MSY001_3291
Mixed, incl. Cyclin PHO80-like, and SPX domain: MSYG_0071, MSYG_0208, MSYG_0680, MSYG_2139, MSYG_2732, MSYG_2867, MSYG_3256, MSYG_3468, MSYG_3517, MSYG_3516, MSYG_3596, MSYG_4061, MSY001_0006, MSY001_2003, VTC1, PHO85, MSY001_1999, MSY001_2688
Cyclin PHO80-like, and SPX domain: MSYG_0208, MSYG_2139, MSYG_2732, MSYG_3256, MSYG_3468, MSYG_3517, MSYG_3516, MSYG_3596, MSYG_4061, MSY001_0006, MSY001_2003, PHO85, MSY001_2688
Cyclin PHO80-like, and TRP channels: MSYG_2139, MSYG_2732, MSYG_3256, PHO85, MSY001_2688
SPX domain, and Sugar (and other) transporter: MSYG_0208, MSYG_3517, MSYG_3516, MSYG_4061, MSY001_2003
